A KEGG organism pathway
Organism: Neisseria musculi (Prokaryotes > Bacteria > Betaproteobacteria > Neisseria)
The steps and any description are KEGG's general ones. This genome's genes are matched to them by orthology.

[Reaction sequence 1]
Step 1: L-Glutamate => L-Glutamyl 5-phosphate. ATP + L-Glutamate <=> ADP + L-Glutamyl 5-phosphate (R00239, EC 2.7.2.11). Catalysed by glutamate 5-kinase: proB (H7A79_2064).
Step 2: L-Glutamyl 5-phosphate => L-Glutamate 5-semialdehyde. L-Glutamate 5-semialdehyde + Orthophosphate + NADP+ <=> L-Glutamyl 5-phosphate + NADPH + H+ (R03313, EC 1.2.1.41). Catalysed by glutamate-5-semialdehyde dehydrogenase: proA (H7A79_2652).
Step 3: L-Glutamate 5-semialdehyde <=> (S)-1-Pyrroline-5-carboxylate. L-Glutamate 5-semialdehyde <=> (S)-1-Pyrroline-5-carboxylate + H2O (R03314). Non-enzymatic.
Step 4: (S)-1-Pyrroline-5-carboxylate <=> L-Proline. L-Proline + NADP+ <=> (S)-1-Pyrroline-5-carboxylate + NADPH + H+ (R01251, EC 1.5.1.2). Catalysed by pyrroline-5-carboxylate reductase: proC (H7A79_2237).

[Reaction sequence 2]
Step 1: L-Proline => (S)-1-Pyrroline-5-carboxylate. L-Proline + Quinone <=> (S)-1-Pyrroline-5-carboxylate + Hydroquinone (R01253, EC 1.5.5.2). Catalysed by RHH-type transcriptional regulator, proline utilization regulon repressor / proline dehydrogenase / delta 1-pyrroline-5-carboxylate dehydrogenase: H7A79_1940.
Step 2: (S)-1-Pyrroline-5-carboxylate <=> L-Glutamate 5-semialdehyde. L-Glutamate 5-semialdehyde <=> (S)-1-Pyrroline-5-carboxylate + H2O (R03314). Non-enzymatic.
Step 3: L-Glutamate 5-semialdehyde => L-Glutamate. L-Glutamate 5-semialdehyde + NADP+ + H2O <=> L-Glutamate + NADPH + H+ (R13148, EC 1.2.1.88). Catalysed by RHH-type transcriptional regulator, proline utilization regulon repressor / proline dehydrogenase / delta 1-pyrroline-5-carboxylate dehydrogenase: H7A79_1940.

[Reaction sequence 3 (genes listed for only part of it)]
Step 1: L-Arginine => Agmatine. L-Arginine <=> Agmatine + CO2 (R00566, EC 4.1.1.19). Catalysed by arginine decarboxylase: speA (H7A79_0592).
Step 2: Agmatine => Putrescine. Agmatine + H2O <=> Putrescine + Urea (R01157, EC 3.5.3.11). Catalysed by agmatinase: speB (H7A79_1449).
Step 3: New starting compound: S-Adenosyl-L-methionine => S-Adenosylmethioninamine. Reaction R00178. No gene is listed for this step.
Step 4: S-Adenosylmethioninamine + Putrescine => Spermidine. S-Adenosylmethioninamine + Putrescine <=> 5'-Methylthioadenosine + Spermidine (R01920, EC 2.5.1.16). Catalysed by spermidine synthase: H7A79_0534.

[Further reactions]
  N4-Acetylaminobutanal => 4-Acetamidobutanoate. N4-Acetylaminobutanal + NAD+ + H2O <=> 4-Acetamidobutanoate + NADH + H+ (R05050, EC 1.2.1.3). Catalysed by aldehyde dehydrogenase (NAD+): H7A79_2108.
  (S)-1-Pyrroline-5-carboxylate <=> L-Proline. L-Proline + NAD+ <=> (S)-1-Pyrroline-5-carboxylate + NADH + H+ (R01248, EC 1.5.1.2). Catalysed by pyrroline-5-carboxylate reductase: proC.
  L-Ornithine => Putrescine. L-Ornithine <=> Putrescine + CO2 (R00670, EC 4.1.1.17). Catalysed by ornithine decarboxylase: H7A79_2299.
  4-Aminobutyraldehyde => 4-Aminobutanoate. 4-Aminobutyraldehyde + NADP+ + H2O <=> 4-Aminobutanoate + NADPH + H+ (R01986, EC 1.2.1.3). Catalysed by aldehyde dehydrogenase (NAD+): H7A79_2108.
  4-Aminobutyraldehyde => 4-Aminobutanoate. 4-Aminobutyraldehyde + NAD+ + H2O <=> 4-Aminobutanoate + NADH + H+ (R02549, EC 1.2.1.3). Catalysed by aldehyde dehydrogenase (NAD+): H7A79_2108.
  Spermidine => 4-Aminobutyraldehyde. Spermidine + Oxygen + H2O <=> 1,3-Diaminopropane + 4-Aminobutyraldehyde + Hydrogen peroxide (R01914, EC 1.5.99.6). Catalysed by spermidine dehydrogenase: H7A79_0450.
  Spermidine => 4-Aminobutyraldehyde. Spermidine + Acceptor + H2O <=> 1,3-Diaminopropane + 4-Aminobutyraldehyde + Reduced acceptor (R01915, EC 1.5.99.6). Catalysed by spermidine dehydrogenase: H7A79_0450.
  L-Glutamate 5-semialdehyde => L-Glutamate. L-Glutamate 5-semialdehyde + NAD+ + H2O <=> L-Glutamate + NADH + H+ (R00245, EC 1.2.1.88). Catalysed by RHH-type transcriptional regulator, proline utilization regulon repressor / proline dehydrogenase / delta 1-pyrroline-5-carboxylate dehydrogenase: H7A79_1940.
  (S)-1-Pyrroline-5-carboxylate => L-Glutamate. (S)-1-Pyrroline-5-carboxylate + NAD+ + 2 H2O <=> L-Glutamate + NADH + H+ (R00707, EC 1.2.1.88). Catalysed by RHH-type transcriptional regulator, proline utilization regulon repressor / proline dehydrogenase / delta 1-pyrroline-5-carboxylate dehydrogenase: H7A79_1940.
  L-1-Pyrroline-3-hydroxy-5-carboxylate => Hydroxyproline. Hydroxyproline + NAD+ <=> L-1-Pyrroline-3-hydroxy-5-carboxylate + NADH + H+ (R03291, EC 1.5.1.2). Catalysed by pyrroline-5-carboxylate reductase: proC.
  L-1-Pyrroline-3-hydroxy-5-carboxylate => Hydroxyproline. Hydroxyproline + NADP+ <=> L-1-Pyrroline-3-hydroxy-5-carboxylate + NADPH + H+ (R03293, EC 1.5.1.2). Catalysed by pyrroline-5-carboxylate reductase: proC.
  L-4-Hydroxyglutamate semialdehyde => L-erythro-4-Hydroxyglutamate. L-erythro-4-Hydroxyglutamate + NADH + H+ <=> L-4-Hydroxyglutamate semialdehyde + NAD+ + H2O (R05051, EC 1.2.1.88). Catalysed by RHH-type transcriptional regulator, proline utilization regulon repressor / proline dehydrogenase / delta 1-pyrroline-5-carboxylate dehydrogenase: H7A79_1940.
  L-erythro-4-Hydroxyglutamate => (4R)-4-Hydroxy-2-oxoglutarate. L-erythro-4-Hydroxyglutamate + 2-Oxoglutarate <=> (4R)-4-Hydroxy-2-oxoglutarate + L-Glutamate (R05052, EC 2.6.1.1). Catalysed by aspartate aminotransferase: H7A79_1431.
  L-1-Pyrroline-3-hydroxy-5-carboxylate => L-erythro-4-Hydroxyglutamate. L-1-Pyrroline-3-hydroxy-5-carboxylate + NAD+ + 2 H2O <=> L-erythro-4-Hydroxyglutamate + NADH + H+ (R04444, EC 1.2.1.88). Catalysed by RHH-type transcriptional regulator, proline utilization regulon repressor / proline dehydrogenase / delta 1-pyrroline-5-carboxylate dehydrogenase: H7A79_1940.
  L-1-Pyrroline-3-hydroxy-5-carboxylate => L-erythro-4-Hydroxyglutamate. L-1-Pyrroline-3-hydroxy-5-carboxylate + NADP+ + 2 H2O <=> L-erythro-4-Hydroxyglutamate + NADPH + H+ (R04445, EC 1.2.1.88). Catalysed by RHH-type transcriptional regulator, proline utilization regulon repressor / proline dehydrogenase / delta 1-pyrroline-5-carboxylate dehydrogenase: H7A79_1940.

Name of this pathway: Arginine and proline metabolism - Neisseria musculi
KEGG pathway nmus00330
Class: Metabolism > Amino acid metabolism

[Modules complete in this genome]
  Proline biosynthesis, glutamate => proline (M00015)
  Proline degradation, proline => glutamate (M00970)
